Organism: Taeniopygia guttata. Proteins placed by automatic annotation (unreviewed entries).

Sub-pathway: (N(omega)-L-arginino)succinate from L-aspartate and L-citrulline
Step 1 of 1: argininosuccinate synthase (EC 6.3.4.5). Genes: ASS1 (H0Z2J6)
  L-citrulline + L-aspartate + ATP = 2-(N(omega)-L-arginino)succinate + AMP + diphosphate + H(+) [RHEA:10932]

Sub-pathway: L-ornithine and urea from L-arginine
Step 1 of 1: arginase (EC 3.5.3.1). Genes: ARG2 (H0ZMP4)
  L-arginine + H2O = urea + L-ornithine [RHEA:20569]

Not placed at a step:
Other members. Genes: OTC (H0Z8K0)

Pathway: urea cycle (nitrogen metabolism) in Taeniopygia guttata.
